Pathway: Integrated stress response (ISR) signaling pathway - Desulfatibacillum aliphaticivorans
KEGG pathway dal04156
Organism: Desulfatibacillum aliphaticivorans (Prokaryotes > Bacteria > Thermodesulfobacteriota > Desulfatibacillum)
The steps and any description are KEGG's general ones. This genome's genes are matched to them by orthology.
Class: Cellular Processes > Cell growth and death

Genes
- Dalk_R0034: tRNA-Met [K14230]
- Dalk_R0035: tRNA-Met [K14230]
- Dalk_R0059: tRNA-Met [K14230]
- Dalk_R0064: tRNA-Met [K14230]
- Dalk_1138: 2-alkenal reductase [K04043]
- Dalk_3615: chaperone protein DnaK [K04043]
- Dalk_4242: chaperonin GroEL [K04077; EC 5.6.1.7]
